Phosphatidylinositol signaling system - Pyrenophora tritici-repentis
KEGG pathway ptrr04070
Organism: Pyrenophora tritici-repentis (Eukaryotes > Fungi > Ascomycetes > Dothideomycetes)
Genes are placed on KEGG's reference pathway by orthology. The organism may not use every step.
Class: Environmental Information Processing > Signal transduction

[Reactions]
- 1D-myo-Inositol 3-phosphate => myo-Inositol. 1D-myo-Inositol 3-phosphate + H2O <=> myo-Inositol + Orthophosphate (R01187, EC 3.1.3.25). Catalysed by myo-inositol-1(or 4)-monophosphatase: PtrM4_028710 (6338668), PtrM4_148110 (6346705), PtrM4_036190 (6347414).
- myo-Inositol + CDP-diacylglycerol => 1-Phosphatidyl-D-myo-inositol. CDP-diacylglycerol + myo-Inositol <=> CMP + 1-Phosphatidyl-D-myo-inositol (R01802, EC 2.7.8.11). Catalysed by CDP-diacylglycerol--inositol 3-phosphatidyltransferase: PtrM4_077170 (6348680).
- 1-Phosphatidyl-D-myo-inositol => 1,2-Diacyl-sn-glycerol + Inositol 1-phosphate. 1-Phosphatidyl-D-myo-inositol + H2O <=> Inositol 1-phosphate + 1,2-Diacyl-sn-glycerol (R03332, EC 3.1.4.11). Catalysed by phosphatidylinositol phospholipase C, delta: PtrM4_109330 (6343788), PtrM4_085190 (6348207).
- Inositol 1-phosphate => myo-Inositol. Inositol 1-phosphate + H2O <=> myo-Inositol + Orthophosphate (R01185, EC 3.1.3.25). Catalysed by myo-inositol-1(or 4)-monophosphatase: PtrM4_028710, PtrM4_148110, PtrM4_036190.
- 1-Phosphatidyl-D-myo-inositol => 1-Phosphatidyl-1D-myo-inositol 4-phosphate. ATP + 1-Phosphatidyl-D-myo-inositol <=> ADP + 1-Phosphatidyl-1D-myo-inositol 4-phosphate (R03361, EC 2.7.1.67). Catalysed by phosphatidylinositol 4-kinase A: PtrM4_065430 (6341177); phosphatidylinositol 4-kinase type 2: PtrM4_120750 (90957139); phosphatidylinositol 4-kinase B: PtrM4_125770 (6347655).
- 1-Phosphatidyl-1D-myo-inositol 4-phosphate => 1-Phosphatidyl-D-myo-inositol 4,5-bisphosphate. ATP + 1-Phosphatidyl-1D-myo-inositol 4-phosphate <=> ADP + 1-Phosphatidyl-D-myo-inositol 4,5-bisphosphate (R03469, EC 2.7.1.68). Catalysed by 1-phosphatidylinositol-4-phosphate 5-kinase: PtrM4_069670 (6341570).
- 1-Phosphatidyl-D-myo-inositol 4,5-bisphosphate => D-myo-Inositol 1,4,5-trisphosphate + 1,2-Diacyl-sn-glycerol. 1-Phosphatidyl-D-myo-inositol 4,5-bisphosphate + H2O <=> D-myo-Inositol 1,4,5-trisphosphate + 1,2-Diacyl-sn-glycerol (R03435, EC 3.1.4.11). Catalysed by phosphatidylinositol phospholipase C, delta: PtrM4_109330, PtrM4_085190.
- myo-Inositol 4-phosphate => myo-Inositol. myo-Inositol 4-phosphate + H2O <=> myo-Inositol + Orthophosphate (R01186, EC 3.1.3.25). Catalysed by myo-inositol-1(or 4)-monophosphatase: PtrM4_028710, PtrM4_148110, PtrM4_036190.
- 1D-myo-Inositol 1,3,4,6-tetrakisphosphate => 1D-myo-Inositol 1,3,4,5,6-pentakisphosphate. ATP + 1D-myo-Inositol 1,3,4,6-tetrakisphosphate <=> ADP + 1D-myo-Inositol 1,3,4,5,6-pentakisphosphate (R03478, EC 2.7.1.140). Catalysed by inositol-polyphosphate multikinase: PtrM4_034100 (6347223).
- 1D-myo-Inositol 1,3,4,5,6-pentakisphosphate => Phytic acid. Phytic acid + ADP <=> 1D-myo-Inositol 1,3,4,5,6-pentakisphosphate + ATP (R05202, EC 2.7.1.158). Catalysed by inositol-pentakisphosphate 2-kinase: PtrM4_006370 (6340248).
- Phytic acid => 1-Diphosinositol pentakisphosphate. ATP + Phytic acid <=> ADP + 1-Diphosinositol pentakisphosphate (R05799, EC 2.7.4.24). Catalysed by inositol-hexakisphosphate/diphosphoinositol-pentakisphosphate 1-kinase: PtrM4_147860 (6346727).
- 1-Diphosinositol pentakisphosphate => 1D-myo-Inositol 1,5-bis(diphosphate) 2,3,4,6-tetrakisphosphate. ATP + 1-Diphosinositol pentakisphosphate <=> ADP + 1D-myo-Inositol 1,5-bis(diphosphate) 2,3,4,6-tetrakisphosphate (R10548, EC 2.7.4.21). Catalysed by inositol-hexakisphosphate 5-kinase: PtrM4_008100 (6339381).
- Phytic acid => 5-PP-InsP5. ATP + Phytic acid <=> ADP + 5-PP-InsP5 (R09087, EC 2.7.4.21). Catalysed by inositol-hexakisphosphate 5-kinase: PtrM4_008100.
- 5-PP-InsP5 => 1D-myo-Inositol 1,5-bis(diphosphate) 2,3,4,6-tetrakisphosphate. ATP + 5-PP-InsP5 <=> ADP + 1D-myo-Inositol 1,5-bis(diphosphate) 2,3,4,6-tetrakisphosphate (R08964, EC 2.7.4.24). Catalysed by inositol-hexakisphosphate/diphosphoinositol-pentakisphosphate 1-kinase: PtrM4_147860.
- 1D-myo-Inositol 1,3,4,5-tetrakisphosphate => 1D-myo-Inositol 1,3,4,5,6-pentakisphosphate. ATP + 1D-myo-Inositol 1,3,4,5-tetrakisphosphate <=> ADP + 1D-myo-Inositol 1,3,4,5,6-pentakisphosphate (R10953, EC 2.7.1.151). Catalysed by inositol-polyphosphate multikinase: PtrM4_034100.
- D-myo-Inositol 1,4,5-trisphosphate => 1D-myo-Inositol 1,4,5,6-tetrakisphosphate. ATP + D-myo-Inositol 1,4,5-trisphosphate <=> ADP + 1D-myo-Inositol 1,4,5,6-tetrakisphosphate (R05800, EC 2.7.1.151). Catalysed by inositol-polyphosphate multikinase: PtrM4_034100.
- 1D-myo-Inositol 1,4,5,6-tetrakisphosphate => 1D-myo-Inositol 1,3,4,5,6-pentakisphosphate. ATP + 1D-myo-Inositol 1,4,5,6-tetrakisphosphate <=> ADP + 1D-myo-Inositol 1,3,4,5,6-pentakisphosphate (R05801, EC 2.7.1.151). Catalysed by inositol-polyphosphate multikinase: PtrM4_034100.
- 1-Phosphatidyl-D-myo-inositol 4,5-bisphosphate => 1-Phosphatidyl-1D-myo-inositol 4-phosphate. 1-Phosphatidyl-D-myo-inositol 4,5-bisphosphate + H2O <=> 1-Phosphatidyl-1D-myo-inositol 4-phosphate + Orthophosphate (R04404, EC 3.1.3.36). Catalysed by inositol polyphosphate 5-phosphatase INPP5B/F: PtrM4_016090 (90954084); synaptojanin: PtrM4_064150 (90955525).
- 1-Phosphatidyl-D-myo-inositol => 1-Phosphatidyl-1D-myo-inositol 3-phosphate. ATP + 1-Phosphatidyl-D-myo-inositol <=> ADP + 1-Phosphatidyl-1D-myo-inositol 3-phosphate (R03362, EC 2.7.1.137). Catalysed by phosphatidylinositol 3-kinase: PtrM4_127150 (6347775).
- 1-Phosphatidyl-1D-myo-inositol 3-phosphate => 1-Phosphatidyl-1D-myo-inositol 3,5-bisphosphate. ATP + 1-Phosphatidyl-1D-myo-inositol 3-phosphate <=> ADP + 1-Phosphatidyl-1D-myo-inositol 3,5-bisphosphate (R05802, EC 2.7.1.150). Catalysed by 1-phosphatidylinositol-3-phosphate 5-kinase: PtrM4_039460 (90954680).
- 1-Phosphatidyl-1D-myo-inositol 3,5-bisphosphate => 1-Phosphatidyl-1D-myo-inositol 5-phosphate. 1-Phosphatidyl-1D-myo-inositol 3,5-bisphosphate + H2O <=> 1-Phosphatidyl-1D-myo-inositol 5-phosphate + Orthophosphate (R10928, EC 3.1.3.95). Catalysed by myotubularin-related protein 6/7/8: PtrM4_002720 (6338820).
- Phosphatidylinositol-3,4,5-trisphosphate => 1-Phosphatidyl-1D-myo-inositol 3,4-bisphosphate. Phosphatidylinositol-3,4,5-trisphosphate + H2O <=> 1-Phosphatidyl-1D-myo-inositol 3,4-bisphosphate + Orthophosphate (R09827, EC 3.1.3.36). Catalysed by inositol polyphosphate 5-phosphatase INPP5B/F: PtrM4_016090; synaptojanin: PtrM4_064150.
- 1-Phosphatidyl-1D-myo-inositol 4-phosphate => 1,2-Diacyl-sn-glycerol + 1D-myo-Inositol 1,4-bisphosphate. 1-Phosphatidyl-1D-myo-inositol 4-phosphate + H2O <=> 1D-myo-Inositol 1,4-bisphosphate + 1,2-Diacyl-sn-glycerol (R10952, EC 3.1.4.11). Catalysed by phosphatidylinositol phospholipase C, delta: PtrM4_109330, PtrM4_085190.
- 1-Phosphatidyl-1D-myo-inositol 4-phosphate => 1-Phosphatidyl-D-myo-inositol. 1-Phosphatidyl-1D-myo-inositol 4-phosphate + H2O <=> 1-Phosphatidyl-D-myo-inositol + Orthophosphate (R11680, EC 3.1.3.-). Catalysed by phosphatidylinositol 4-phosphatase: PtrM4_043230 (6345342).
- 1-Phosphatidyl-D-myo-inositol => 1-Phosphatidyl-1D-myo-inositol 5-phosphate. ATP + 1-Phosphatidyl-D-myo-inositol <=> ADP + 1-Phosphatidyl-1D-myo-inositol 5-phosphate (R10951, EC 2.7.1.150). Catalysed by 1-phosphatidylinositol-3-phosphate 5-kinase: PtrM4_039460.

[Other genes on the map]
- PtrM4_130670 (6349112): calmodulin [K02183]
- PtrM4_012280 (6340197): (RefSeq) hypothetical protein [K02677; EC 2.7.11.13]
